Pathway: Phenylalanine, tyrosine and tryptophan biosynthesis - Bordetella genomosp. 8
KEGG pathway bgv00400
Organism: Bordetella genomosp. 8 (Prokaryotes > Bacteria > Betaproteobacteria > Bordetella)
The steps and any description are KEGG's general ones. This genome's genes are matched to them by orthology.
Class: Metabolism > Amino acid metabolism

Shikimate pathway, phosphoenolpyruvate + erythrose-4P => chorismate (module M00022, complete in this genome)
Step 1: Phosphoenolpyruvate + D-Erythrose 4-phosphate => 2-Dehydro-3-deoxy-D-arabino-heptonate 7-phosphate. Phosphoenolpyruvate + D-Erythrose 4-phosphate + H2O <=> 2-Dehydro-3-deoxy-D-arabino-heptonate 7-phosphate + Orthophosphate (R01826, EC 2.5.1.54). Catalysed by 3-deoxy-7-phosphoheptulonate synthase: CAL12_17775, CAL12_18995.
Step 2: 2-Dehydro-3-deoxy-D-arabino-heptonate 7-phosphate => 3-Dehydroquinate. 2-Dehydro-3-deoxy-D-arabino-heptonate 7-phosphate <=> 3-Dehydroquinate + Orthophosphate (R03083, EC 4.2.3.4). Catalysed by 3-dehydroquinate synthase: CAL12_27420.
Step 3: 3-Dehydroquinate <=> 3-Dehydroshikimate. 3-Dehydroquinate <=> 3-Dehydroshikimate + H2O (R03084, EC 4.2.1.10). Catalysed by 3-dehydroquinate dehydratase II: CAL12_14435, CAL12_24875.
Step 4: 3-Dehydroshikimate <=> Shikimate. Shikimate + NADP+ <=> 3-Dehydroshikimate + NADPH + H+ (R02413, EC 1.1.1.25). Catalysed by shikimate dehydrogenase: CAL12_24930.
Step 5: Shikimate => Shikimate 3-phosphate. ATP + Shikimate <=> ADP + Shikimate 3-phosphate (R02412, EC 2.7.1.71). Catalysed by shikimate kinase: CAL12_27425.
Step 6: Shikimate 3-phosphate <=> 5-O-(1-Carboxyvinyl)-3-phosphoshikimate. Phosphoenolpyruvate + Shikimate 3-phosphate <=> Orthophosphate + 5-O-(1-Carboxyvinyl)-3-phosphoshikimate (R03460, EC 2.5.1.19). Catalysed by 3-phosphoshikimate 1-carboxyvinyltransferase: CAL12_18925.
Step 7: 5-O-(1-Carboxyvinyl)-3-phosphoshikimate => Chorismate. 5-O-(1-Carboxyvinyl)-3-phosphoshikimate <=> Chorismate + Orthophosphate (R01714, EC 4.2.3.5). Catalysed by chorismate synthase: CAL12_09655.

Tryptophan biosynthesis, chorismate => tryptophan (module M00023, complete in this genome)
Step 1: Chorismate => Anthranilate. Chorismate + Ammonia <=> Anthranilate + Pyruvate + H2O (R00985, EC 4.1.3.27). Catalysed by anthranilate synthase component I: CAL12_26105; anthranilate synthase component II: CAL12_26110. Alternatively: Chorismate + L-Glutamine <=> Anthranilate + Pyruvate + L-Glutamate (R00986, EC 4.1.3.27). Catalysed by anthranilate synthase component I: CAL12_26105; anthranilate synthase component II: CAL12_26110.
Step 2: Anthranilate <=> N-(5-Phospho-D-ribosyl)anthranilate. N-(5-Phospho-D-ribosyl)anthranilate + Diphosphate <=> Anthranilate + 5-Phospho-alpha-D-ribose 1-diphosphate (R01073, EC 2.4.2.18). Catalysed by anthranilate phosphoribosyltransferase: CAL12_26115.
Step 3: N-(5-Phospho-D-ribosyl)anthranilate <=> 1-(2-Carboxyphenylamino)-1-deoxy-D-ribulose 5-phosphate (R03509, EC 5.3.1.24). Catalysed by phosphoribosylanthranilate isomerase: CAL12_09695.
Step 4: 1-(2-Carboxyphenylamino)-1-deoxy-D-ribulose 5-phosphate <=> Indoleglycerol phosphate. 1-(2-Carboxyphenylamino)-1-deoxy-D-ribulose 5-phosphate <=> Indoleglycerol phosphate + CO2 + H2O (R03508, EC 4.1.1.48). Catalysed by indole-3-glycerol phosphate synthase: trpC (CAL12_26120).
Step 5: Indoleglycerol phosphate <=> L-Tryptophan. L-Serine + Indoleglycerol phosphate <=> L-Tryptophan + D-Glyceraldehyde 3-phosphate + H2O (R02722, EC 4.2.1.20). Catalysed by tryptophan synthase alpha chain: CAL12_08265; tryptophan synthase beta chain: CAL12_08260.

Phenylalanine biosynthesis, chorismate => phenylpyruvate => phenylalanine (module M00024, complete in this genome)
Step 1: Chorismate <=> Prephenate (R01715, EC 5.4.99.5). Catalysed by chorismate mutase / prephenate dehydratase: CAL12_18940.
Step 2: Prephenate => Phenylpyruvate. Prephenate <=> Phenylpyruvate + H2O + CO2 (R01373, EC 4.2.1.51, 4.2.1.91). Catalysed by cyclohexadienyl dehydratase: CAL12_04895; chorismate mutase / prephenate dehydratase: CAL12_18940.
Step 3: Phenylpyruvate <=> L-Phenylalanine. L-Phenylalanine + 2-Oxoglutarate <=> Phenylpyruvate + L-Glutamate (R00694, EC 2.6.1.1, 2.6.1.57, 2.6.1.9). Catalysed by aspartate aminotransferase: CAL12_07185, CAL12_11275; histidinol-phosphate aminotransferase: CAL12_00835, CAL12_03680, CAL12_09245, CAL12_18935; aromatic-amino-acid transaminase: CAL12_17190.

Tyrosine biosynthesis, chorismate => HPP => tyrosine (module M00025, complete in this genome)
Step 1: Chorismate <=> Prephenate. Reaction R01715 (CAL12_18940), as in step 1 of module M00024.
Step 2: Prephenate <=> 3-(4-Hydroxyphenyl)pyruvate. Prephenate + NAD+ <=> 3-(4-Hydroxyphenyl)pyruvate + CO2 + NADH + H+ (R01728, EC 1.3.1.12). Catalysed by prephenate dehydrogenase: CAL12_18930.
Step 3: 3-(4-Hydroxyphenyl)pyruvate <=> L-Tyrosine. L-Tyrosine + 2-Oxoglutarate <=> 3-(4-Hydroxyphenyl)pyruvate + L-Glutamate (R00734, EC 2.6.1.1, 2.6.1.57, 2.6.1.9). Catalysed by aspartate aminotransferase: CAL12_07185, CAL12_11275; histidinol-phosphate aminotransferase: CAL12_00835, CAL12_03680, CAL12_09245, CAL12_18935; aromatic-amino-acid transaminase: CAL12_17190.

Further reactions
  Prephenate => L-Arogenate. Oxaloacetate + L-Arogenate <=> L-Aspartate + Prephenate (R01731, EC 2.6.1.57). Catalysed by aromatic-amino-acid transaminase: CAL12_17190.
  L-Arogenate => L-Phenylalanine. L-Arogenate <=> L-Phenylalanine + H2O + CO2 (R00691, EC 4.2.1.51, 4.2.1.91). Catalysed by cyclohexadienyl dehydratase: CAL12_04895; chorismate mutase / prephenate dehydratase: CAL12_18940.
  Indoleglycerol phosphate <=> Indole. Indoleglycerol phosphate <=> Indole + D-Glyceraldehyde 3-phosphate (R02340, EC 4.2.1.20). Catalysed by tryptophan synthase alpha chain: CAL12_08265; tryptophan synthase beta chain: CAL12_08260.
  Indole => L-Tryptophan. L-Serine + Indole <=> L-Tryptophan + H2O (R00674, EC 4.2.1.20). Catalysed by tryptophan synthase alpha chain: CAL12_08265; tryptophan synthase beta chain: CAL12_08260.

Modules complete in this genome
  Shikimate pathway, phosphoenolpyruvate + erythrose-4P => chorismate (M00022)
  Tryptophan biosynthesis, chorismate => tryptophan (M00023)
  Phenylalanine biosynthesis, chorismate => phenylpyruvate => phenylalanine (M00024)
  Tyrosine biosynthesis, chorismate => HPP => tyrosine (M00025)
